Arginine and proline metabolism - Nanchangia anserum
KEGG pathway wik00330
Organism: Nanchangia anserum (Prokaryotes > Bacteria > Actinomycetota > Nanchangia)
Derived from the reference map by orthology, which does not show that the pathway is active here.
Class: Metabolism > Amino acid metabolism

## Proline biosynthesis, glutamate => proline (module M00015, complete in this genome)
Step 1: L-Glutamate => L-Glutamyl 5-phosphate. ATP + L-Glutamate <=> ADP + L-Glutamyl 5-phosphate (R00239, EC 2.7.2.11). Catalysed by glutamate 5-kinase: H8R18_03285.
Step 2: L-Glutamyl 5-phosphate => L-Glutamate 5-semialdehyde. L-Glutamate 5-semialdehyde + Orthophosphate + NADP+ <=> L-Glutamyl 5-phosphate + NADPH + H+ (R03313, EC 1.2.1.41). Catalysed by glutamate-5-semialdehyde dehydrogenase: H8R18_03290.
Step 3: L-Glutamate 5-semialdehyde <=> (S)-1-Pyrroline-5-carboxylate. L-Glutamate 5-semialdehyde <=> (S)-1-Pyrroline-5-carboxylate + H2O (R03314). Non-enzymatic.
Step 4: (S)-1-Pyrroline-5-carboxylate <=> L-Proline. L-Proline + NADP+ <=> (S)-1-Pyrroline-5-carboxylate + NADPH + H+ (R01251, EC 1.5.1.2). Catalysed by pyrroline-5-carboxylate reductase: proC (H8R18_05630).

## Proline degradation, proline => glutamate (module M00970, complete in this genome)
Step 1: L-Proline => (S)-1-Pyrroline-5-carboxylate. L-Proline + Quinone <=> (S)-1-Pyrroline-5-carboxylate + Hydroquinone (R01253, EC 1.5.5.2). Catalysed by RHH-type transcriptional regulator, proline utilization regulon repressor / proline dehydrogenase / delta 1-pyrroline-5-carboxylate dehydrogenase: H8R18_00230.
Step 2: (S)-1-Pyrroline-5-carboxylate <=> L-Glutamate 5-semialdehyde. L-Glutamate 5-semialdehyde <=> (S)-1-Pyrroline-5-carboxylate + H2O (R03314). Non-enzymatic.
Step 3: L-Glutamate 5-semialdehyde => L-Glutamate. L-Glutamate 5-semialdehyde + NADP+ + H2O <=> L-Glutamate + NADPH + H+ (R13148, EC 1.2.1.88). Catalysed by RHH-type transcriptional regulator, proline utilization regulon repressor / proline dehydrogenase / delta 1-pyrroline-5-carboxylate dehydrogenase: H8R18_00230.

## Further reactions
  L-Arginine <=> Guanidinoacetate. L-Arginine + Glycine <=> L-Ornithine + Guanidinoacetate (R00565, EC 2.1.4.1). Catalysed by glycine amidinotransferase: H8R18_07530.
  (S)-1-Pyrroline-5-carboxylate <=> L-Proline. L-Proline + NAD+ <=> (S)-1-Pyrroline-5-carboxylate + NADH + H+ (R01248, EC 1.5.1.2). Catalysed by pyrroline-5-carboxylate reductase: proC.
  4-Aminobutanoate => 4-Guanidinobutanoate. L-Arginine + 4-Aminobutanoate <=> L-Ornithine + 4-Guanidinobutanoate (R01989, EC 2.1.4.1). Catalysed by glycine amidinotransferase: H8R18_07530.
  L-Glutamate 5-semialdehyde => L-Glutamate. L-Glutamate 5-semialdehyde + NAD+ + H2O <=> L-Glutamate + NADH + H+ (R00245, EC 1.2.1.88). Catalysed by RHH-type transcriptional regulator, proline utilization regulon repressor / proline dehydrogenase / delta 1-pyrroline-5-carboxylate dehydrogenase: H8R18_00230.
  (S)-1-Pyrroline-5-carboxylate => L-Glutamate. (S)-1-Pyrroline-5-carboxylate + NAD+ + 2 H2O <=> L-Glutamate + NADH + H+ (R00707, EC 1.2.1.88). Catalysed by RHH-type transcriptional regulator, proline utilization regulon repressor / proline dehydrogenase / delta 1-pyrroline-5-carboxylate dehydrogenase: H8R18_00230.
  L-1-Pyrroline-3-hydroxy-5-carboxylate => Hydroxyproline. Hydroxyproline + NAD+ <=> L-1-Pyrroline-3-hydroxy-5-carboxylate + NADH + H+ (R03291, EC 1.5.1.2). Catalysed by pyrroline-5-carboxylate reductase: proC.
  L-1-Pyrroline-3-hydroxy-5-carboxylate => Hydroxyproline. Hydroxyproline + NADP+ <=> L-1-Pyrroline-3-hydroxy-5-carboxylate + NADPH + H+ (R03293, EC 1.5.1.2). Catalysed by pyrroline-5-carboxylate reductase: proC.
  L-4-Hydroxyglutamate semialdehyde => L-erythro-4-Hydroxyglutamate. L-erythro-4-Hydroxyglutamate + NADH + H+ <=> L-4-Hydroxyglutamate semialdehyde + NAD+ + H2O (R05051, EC 1.2.1.88). Catalysed by RHH-type transcriptional regulator, proline utilization regulon repressor / proline dehydrogenase / delta 1-pyrroline-5-carboxylate dehydrogenase: H8R18_00230.
  L-erythro-4-Hydroxyglutamate => (4R)-4-Hydroxy-2-oxoglutarate. L-erythro-4-Hydroxyglutamate + 2-Oxoglutarate <=> (4R)-4-Hydroxy-2-oxoglutarate + L-Glutamate (R05052, EC 2.6.1.1). Catalysed by aspartate aminotransferase: H8R18_07185.
  L-1-Pyrroline-3-hydroxy-5-carboxylate => L-erythro-4-Hydroxyglutamate. L-1-Pyrroline-3-hydroxy-5-carboxylate + NAD+ + 2 H2O <=> L-erythro-4-Hydroxyglutamate + NADH + H+ (R04444, EC 1.2.1.88). Catalysed by RHH-type transcriptional regulator, proline utilization regulon repressor / proline dehydrogenase / delta 1-pyrroline-5-carboxylate dehydrogenase: H8R18_00230.
  L-1-Pyrroline-3-hydroxy-5-carboxylate => L-erythro-4-Hydroxyglutamate. L-1-Pyrroline-3-hydroxy-5-carboxylate + NADP+ + 2 H2O <=> L-erythro-4-Hydroxyglutamate + NADPH + H+ (R04445, EC 1.2.1.88). Catalysed by RHH-type transcriptional regulator, proline utilization regulon repressor / proline dehydrogenase / delta 1-pyrroline-5-carboxylate dehydrogenase: H8R18_00230.

## Modules complete in this genome
  Proline biosynthesis, glutamate => proline (M00015)
  Proline degradation, proline => glutamate (M00970)
